Organism: Lotus japonicus
Source: PlantRegMap
Method: promoter scan with the factor's binding motif, no further support

Genes with the motif in their promoter (733):
Lj6g3v1078230, Lj2g3v3088180, Lj0g3v0035329, Lj5g3v0804080, Lj4g3v2215400, Lj2g3v0635340, Lj1g3v3556880, Lj0g3v0206509, Lj0g3v0116039, Lj0g3v0088529, Lj3g3v1775170, Lj0g3v0254919, Lj3g3v0744770, Lj2g3v1757370, Lj4g3v3057210, Lj4g3v3117380, Lj1g3v4753390, Lj5g3v1004230, Lj6g3v0920010, Lj0g3v0251069, Lj5g3v0655930, Lj3g3v2888590, Lj0g3v0033849, Lj0g3v0163929, Lj6g3v1878800,
Lj0g3v0069539, Lj3g3v0324600, Lj1g3v3646420, Lj2g3v1550370, Lj1g3v0414640, Lj2g3v3245740, Lj0g3v0079619, Lj3g3v2576120, Lj6g3v0388010, Lj0g3v0107369, Lj0g3v0165099, Lj0g3v0256229, Lj0g3v0241919, Lj1g3v2391210, Lj4g3v0280940, Lj0g3v0134319, Lj1g3v0524380, Lj1g3v4996190, Lj0g3v0015269, Lj0g3v0116639, Lj1g3v4764010, Lj0g3v0192319, Lj3g3v1126820, Lj3g3v2995780, Lj0g3v0136529,
Lj0g3v0196249, Lj6g3v1946460, Lj0g3v0184839, Lj4g3v2405400, Lj4g3v0386160, Lj4g3v2787000, Lj0g3v0066079, Lj5g3v1097080, Lj0g3v0072169, Lj2g3v1368180, Lj0g3v0263609, Lj1g3v2297600, Lj0g3v0032599, Lj1g3v4405480, Lj6g3v1065790, Lj4g3v2365220, Lj1g3v3767110, Lj3g3v2318230, Lj0g3v0268239, Lj3g3v3338300, Lj3g3v3336220, Lj3g3v2414300, Lj0g3v0191739, Lj4g3v3002420, Lj1g3v3458480,
Lj2g3v1536340, Lj6g3v1590800, Lj1g3v1182200, Lj0g3v0127209, Lj4g3v0654850, Lj2g3v2904880, Lj1g3v1798790, Lj1g3v3053720, Lj0g3v0215979, Lj0g3v0265759, Lj0g3v0049079, Lj0g3v0193699, Lj2g3v1472970, Lj4g3v1034220, Lj4g3v0486290, Lj0g3v0288369, Lj0g3v0155249, Lj2g3v1915590.2, Lj3g3v0428950, Lj5g3v0900790, Lj6g3v1093410, Lj5g3v0091580, Lj2g3v0146740, Lj6g3v1966450, Lj0g3v0014179,
Lj1g3v4917520, Lj0g3v0151719, Lj3g3v0424030, Lj0g3v0114959, Lj0g3v0136549, Lj2g3v2245120, Lj0g3v0180209, Lj1g3v0052090, Lj0g3v0274899, Lj3g3v3386780, Lj3g3v1062540, Lj0g3v0034029, Lj4g3v3014680, Lj1g3v1809930, Lj6g3v2043000, Lj4g3v2821270, Lj0g3v0039649, Lj4g3v0758130, Lj4g3v0450430, Lj1g3v0725760, Lj4g3v2641050, Lj5g3v2111930, Lj2g3v1451850, Lj1g3v3907770, Lj0g3v0200209,
Lj4g3v2990110, Lj1g3v4081890, Lj4g3v1683110, Lj5g3v1496760, Lj1g3v2979180, Lj6g3v1878790, Lj0g3v0143849, Lj0g3v0032849, Lj0g3v0177419, Lj3g3v1993750, Lj1g3v0874240, Lj1g3v3835590, Lj0g3v0178379, Lj5g3v1117140, Lj2g3v0088970, Lj0g3v0156289, Lj6g3v0437170, Lj1g3v0249970, Lj1g3v2728160, Lj3g3v3579340, Lj4g3v1202010, Lj0g3v0155889, Lj0g3v0124789, Lj1g3v3560230, Lj3g3v2769440,
Lj5g3v0866950, Lj3g3v1788850, Lj0g3v0150859, Lj1g3v0593730, Lj0g3v0195079, Lj0g3v0014989, Lj1g3v0263020, Lj4g3v2179250, Lj3g3v0290250, Lj6g3v0961590, Lj6g3v1689500, Lj4g3v0287320, Lj6g3v1149690, Lj0g3v0025029, Lj4g3v0462530, Lj3g3v3737680, Lj1g3v2296320, Lj5g3v2265250, Lj1g3v1181950, Lj0g3v0229449, Lj0g3v0180799, Lj0g3v0035519, Lj5g3v0900760, Lj0g3v0177429, Lj1g3v0898850,
Lj2g3v3373130, Lj3g3v2315550, Lj4g3v1535160, Lj6g3v0927200, Lj0g3v0136849, Lj0g3v0070949, Lj4g3v0816670, Lj5g3v1015730, Lj0g3v0166089, Lj0g3v0154559, Lj0g3v0268219, Lj0g3v0063369, Lj0g3v0083179, Lj1g3v0548010, Lj1g3v0604810, Lj5g3v1004470, Lj1g3v2126150, Lj3g3v2437620, Lj5g3v0747110, Lj2g3v1241130, Lj1g3v4700780, Lj6g3v1966970, Lj3g3v2996070, Lj1g3v1527390, Lj0g3v0287139,
Lj4g3v0336880, Lj4g3v3014500, Lj0g3v0034039, Lj1g3v0626410, Lj2g3v0727510, Lj6g3v2233310, Lj4g3v1881530, Lj3g3v2661210, Lj0g3v0060639, Lj4g3v1286080, Lj0g3v0104459, Lj5g3v2240870, Lj2g3v1455450, Lj2g3v3339000, Lj0g3v0155899, Lj0g3v0055019, Lj4g3v0770780, Lj6g3v1655320, Lj0g3v0256599, Lj4g3v0166100, Lj0g3v0135459, Lj4g3v1335520, Lj0g3v0156559, Lj4g3v1330550, Lj4g3v1896030,
Lj0g3v0179249, Lj2g3v1455430, Lj0g3v0170259, Lj0g3v0078459, Lj3g3v1931830, Lj3g3v0948500, Lj1g3v0415720, Lj1g3v3641910, Lj3g3v0966030, Lj5g3v0962450, Lj0g3v0165539, Lj5g3v0529250, Lj6g3v0110760, Lj3g3v0394910, Lj1g3v2140870, Lj3g3v0668980, Lj0g3v0103539, Lj3g3v1407460, Lj0g3v0236969, Lj4g3v3020500, Lj5g3v1697010, Lj6g3v1093320, Lj2g3v0661680, Lj2g3v1455440, Lj1g3v3753750,
Lj4g3v1332820, Lj4g3v1329280, Lj2g3v0621130, Lj0g3v0186469, Lj0g3v0241929, Lj4g3v0496790, Lj4g3v0135650, Lj1g3v1650230, Lj0g3v0096189, Lj0g3v0020259, Lj1g3v3182280, Lj0g3v0225249, Lj0g3v0005669, Lj2g3v0814580, Lj0g3v0181009, Lj0g3v0203939, Lj0g3v0103519, Lj3g3v1931820, Lj0g3v0263629, Lj5g3v0296170, Lj4g3v0216600, Lj0g3v0024029, Lj3g3v0950190, Lj2g3v0371770, Lj6g3v1692720,
Lj0g3v0229459, Lj0g3v0045169, Lj2g3v2088350, Lj1g3v4590700, Lj0g3v0242519, Lj5g3v0841330, Lj3g3v0397270, Lj0g3v0148409, Lj0g3v0018299, Lj6g3v1787820, Lj0g3v0247809, Lj6g3v2017480, Lj3g3v2657800, Lj6g3v1752920, Lj2g3v1561960, Lj5g3v1171070, Lj5g3v0553290, Lj0g3v0162809, Lj0g3v0035809, Lj2g3v3034080, Lj4g3v1328910, Lj0g3v0016199, Lj3g3v1061170, Lj3g3v2906180, Lj3g3v3363470,
Lj0g3v0159899, Lj2g3v0635560, Lj5g3v0615860, Lj2g3v3149860, Lj1g3v0449050, Lj6g3v0815590, Lj2g3v1659650, Lj3g3v2888220, Lj1g3v4407530, Lj2g3v0776820, Lj4g3v2861680, Lj5g3v1927250, Lj1g3v0365280, Lj5g3v0539750, Lj3g3v0965420, Lj5g3v1697100, Lj4g3v1335270, Lj0g3v0213539, Lj4g3v0668330, Lj2g3v1280010, Lj4g3v0462550, Lj6g3v2006500, Lj3g3v0744780, Lj2g3v1014460, Lj2g3v0044900,
Lj5g3v1529930, Lj4g3v3113130, Lj0g3v0063379, Lj5g3v1697090, Lj6g3v1692920, Lj6g3v0528380, Lj0g3v0159769, Lj6g3v0056700, Lj0g3v0092239, Lj5g3v0805130, Lj2g3v1068380, Lj0g3v0050549, Lj2g3v1648070, Lj6g3v2044440, Lj1g3v2095680, Lj4g3v0385800, Lj6g3v0527240, Lj0g3v0032839, Lj0g3v0032479, Lj0g3v0081119, Lj4g3v1559440, Lj2g3v2902430, Lj4g3v1329970, Lj0g3v0117799, Lj6g3v2042990,
Lj0g3v0141029, Lj4g3v0962200, Lj1g3v0725770, Lj2g3v1647720, Lj1g3v3343840, Lj1g3v1527630, Lj1g3v4957810, Lj0g3v0022439, Lj5g3v0817420, Lj1g3v3904370, Lj2g3v1455410, Lj0g3v0132519, Lj3g3v3599410, Lj6g3v2045730, Lj1g3v3948220, Lj1g3v0775660, Lj0g3v0176989, Lj0g3v0265999, Lj0g3v0263139, Lj0g3v0087169, Lj2g3v0345050, Lj4g3v0070730, Lj0g3v0196079, Lj3g3v0950490, Lj0g3v0151579,
Lj0g3v0179209, Lj5g3v0842420, Lj3g3v1145780, Lj3g3v1810490, Lj3g3v2704600, Lj1g3v3405580, Lj6g3v1077300, Lj0g3v0119639, Lj0g3v0288719, Lj4g3v3098140, Lj2g3v1014260, Lj2g3v0777180, Lj6g3v1655330, Lj2g3v1988890, Lj5g3v0391460, Lj0g3v0174429, Lj0g3v0270799, Lj5g3v0539910, Lj0g3v0048489, Lj6g3v0920960, Lj3g3v2910770, Lj0g3v0177239, Lj5g3v1696930, Lj0g3v0138739, Lj1g3v0808640,
Lj1g3v1991810, Lj0g3v0267199, Lj0g3v0191359, Lj2g3v2926370, Lj1g3v1560080, Lj5g3v1171050, Lj3g3v1739240, Lj0g3v0256299, Lj1g3v2265100, Lj3g3v0562870, Lj2g3v1035940, Lj0g3v0174489, Lj0g3v0282139, Lj1g3v2095920, Lj2g3v1455420, Lj5g3v0746870, Lj2g3v1472960, Lj1g3v3458740, Lj5g3v1129530, Lj0g3v0033419, Lj3g3v2661180, Lj2g3v3086540, Lj0g3v0157469, Lj3g3v1896460, Lj2g3v2087670,
Lj1g3v0984190, Lj2g3v0632540, Lj6g3v1914560, Lj4g3v2120440, Lj2g3v0571600, Lj0g3v0134329, Lj0g3v0067899, Lj0g3v0219939, Lj4g3v2179260, Lj3g3v1652430, Lj4g3v1329550, Lj0g3v0263619, Lj4g3v3099520, Lj4g3v0783200, Lj0g3v0054609, Lj6g3v1878780, Lj0g3v0015319, Lj3g3v1061390, Lj6g3v0326230, Lj0g3v0133569, Lj2g3v1589580, Lj6g3v1104980, Lj0g3v0049839, Lj0g3v0070969, Lj2g3v1659660,
Lj6g3v1372000, Lj0g3v0270789, Lj1g3v3948040, Lj0g3v0270139, Lj4g3v0450440, Lj1g3v3918020, Lj2g3v2087980, Lj2g3v1436960, Lj0g3v0186349, Lj1g3v3918170, Lj0g3v0003869, Lj1g3v0765570, Lj2g3v0533510, Lj4g3v0070970, Lj0g3v0263589, Lj0g3v0256319, Lj5g3v2260730, Lj1g3v4979980, Lj5g3v0724400, Lj4g3v0363510, Lj6g3v0184470, Lj5g3v2166080, Lj2g3v1550360, Lj4g3v1720840, Lj0g3v0156819,
Lj0g3v0155849, Lj0g3v0217709, Lj0g3v0015069, Lj0g3v0152969, Lj3g3v0755180, Lj0g3v0073189, Lj5g3v1914100, Lj1g3v1486330, Lj1g3v2581090, Lj2g3v1732370, Lj0g3v0244509, Lj0g3v0039879, Lj3g3v0797320, Lj1g3v0826050, Lj4g3v0620330, Lj2g3v1022120, Lj0g3v0265749, Lj0g3v0010789, Lj0g3v0118629, Lj2g3v2171710, Lj0g3v0138219, Lj6g3v0859020, Lj3g3v0424020, Lj5g3v1174600, Lj6g3v0001260,
Lj0g3v0102959, Lj4g3v0282220, Lj1g3v0592060, Lj0g3v0288689, Lj5g3v0296220, Lj6g3v1966980, Lj0g3v0143119, Lj0g3v0033749, Lj0g3v0237579, Lj2g3v1468010, Lj3g3v2851350, Lj0g3v0287259, Lj3g3v2661160, Lj6g3v1880360, Lj5g3v1014950, Lj0g3v0080669, Lj0g3v0225269, Lj3g3v3336100, Lj3g3v3142930, Lj3g3v0718620, Lj4g3v2539190, Lj0g3v0097459, Lj3g3v1487000, Lj2g3v3319430, Lj1g3v1091280,
Lj1g3v1091140, Lj0g3v0284019, Lj0g3v0186459, Lj3g3v0669000, Lj2g3v2795610, Lj0g3v0110619, Lj0g3v0125269, Lj2g3v2876150, Lj1g3v4700770, Lj4g3v0386050, Lj1g3v2938560, Lj0g3v0181999, Lj1g3v2297610, Lj5g3v1956860, Lj0g3v0225239, Lj0g3v0015089, Lj0g3v0161899, Lj3g3v0339160, Lj5g3v1003870, Lj1g3v3991520, Lj0g3v0081559, Lj2g3v1707550, Lj2g3v1659360, Lj5g3v1727060, Lj1g3v0873000,
Lj1g3v2012960, Lj4g3v2501620, Lj0g3v0023379, Lj3g3v0428710, Lj0g3v0136499, Lj0g3v0081689, Lj4g3v0070960, Lj1g3v3718120, Lj3g3v1581450, Lj2g3v1548470, Lj0g3v0039249, Lj1g3v3023550, Lj0g3v0280869, Lj2g3v0561240, Lj5g3v1497970, Lj0g3v0147879, Lj4g3v3112900, Lj0g3v0212549, Lj5g3v0508180, Lj0g3v0014299, Lj0g3v0060649, Lj5g3v1873030, Lj0g3v0042309, Lj0g3v0015039, Lj0g3v0218849,
Lj0g3v0063089, Lj5g3v1774990, Lj6g3v0819130, Lj2g3v2256410, Lj1g3v0003110, Lj0g3v0071719, Lj1g3v4979990, Lj5g3v0540000, Lj0g3v0155909, Lj0g3v0192619, Lj0g3v0054589, Lj5g3v0841190, Lj2g3v1981890, Lj0g3v0005699, Lj0g3v0129519, Lj0g3v0016729, Lj0g3v0219599, Lj0g3v0039529, Lj2g3v0776810, Lj2g3v0571620, Lj5g3v1697000, Lj1g3v4226830, Lj1g3v3974920, Lj0g3v0193209, Lj0g3v0084799,
Lj2g3v3234670, Lj0g3v0002889, Lj0g3v0007719, Lj0g3v0090639, Lj2g3v0250110, Lj0g3v0014369, Lj1g3v3218140, Lj4g3v3095030, Lj4g3v1785900, Lj1g3v0547900, Lj3g3v2888600, Lj4g3v1330070, Lj5g3v1302280, Lj2g3v1509400, Lj5g3v1887310, Lj1g3v1317030, Lj0g3v0193509, Lj3g3v0966540, Lj2g3v1080710, Lj1g3v0672630, Lj2g3v1659310, Lj0g3v0025019, Lj3g3v0948950, Lj4g3v2949830, Lj5g3v2183810,
Lj2g3v1172630, Lj3g3v2340990, Lj0g3v0277449, Lj0g3v0212769, Lj4g3v1202130, Lj1g3v0913340, Lj0g3v0208319, Lj2g3v0632130, Lj2g3v3088170, Lj2g3v3245750, Lj2g3v0205750, Lj2g3v2001680, Lj3g3v0423950, Lj0g3v0219929, Lj3g3v1876270, Lj6g3v1417030, Lj2g3v0914360, Lj5g3v1697060, Lj1g3v4752760, Lj0g3v0235669, Lj0g3v0265979, Lj0g3v0164589, Lj1g3v0682740, Lj1g3v4528360, Lj4g3v1108010,
Lj1g3v1147560, Lj0g3v0111629, Lj5g3v1004440, Lj4g3v0280970, Lj4g3v0496690, Lj4g3v2093740, Lj5g3v1697020, Lj4g3v1154490, Lj2g3v1968390, Lj2g3v1468000, Lj5g3v0614520, Lj0g3v0035979, Lj2g3v0855260, Lj0g3v0059439, Lj1g3v0415460, Lj4g3v0450620, Lj3g3v3486830, Lj1g3v4864340, Lj2g3v2661560, Lj2g3v3337400, Lj1g3v0464520, Lj3g3v2851360, Lj2g3v2447110, Lj2g3v2088000, Lj0g3v0158689,
Lj2g3v0661650, Lj0g3v0047039, Lj0g3v0097889, Lj0g3v0141609, Lj0g3v0055029, Lj4g3v1389050, Lj2g3v1732380, Lj0g3v0177399, Lj5g3v0670160, Lj1g3v4480280, Lj2g3v2747670, Lj0g3v0013179, Lj2g3v0571630, Lj3g3v1062520, Lj1g3v0269140, Lj1g3v3358600, Lj3g3v2661170, Lj0g3v0234629, Lj3g3v3067920, Lj1g3v4728930, Lj4g3v0496800, Lj2g3v1791860, Lj4g3v0913480, Lj2g3v0932760, Lj0g3v0232429,
Lj6g3v1078260, Lj5g3v0975930, Lj0g3v0240929, Lj0g3v0277239, Lj0g3v0231279, Lj5g3v1601800, Lj6g3v2044670, Lj1g3v1991490, Lj4g3v2990120, Lj2g3v1648060, Lj0g3v0175999, Lj1g3v0267440, Lj2g3v1019900, Lj0g3v0286019, Lj0g3v0022709, Lj3g3v0708090, Lj6g3v1692910, Lj0g3v0226589, Lj1g3v2082110, Lj2g3v0636910, Lj0g3v0257729, Lj2g3v1014230, Lj0g3v0000289, Lj0g3v0241989, Lj3g3v3639350,
Lj1g3v0464530, Lj0g3v0093359, Lj0g3v0003549, Lj6g3v0585630, Lj0g3v0088499, Lj5g3v0586580, Lj2g3v2902450, Lj0g3v0159559

Regulon: Lj3g3v0429100 targets
